One subsystem of EMBL GEMs Anoxybacillus tepidamans PS2, a genome-scale metabolic model of Anoxybacillus tepidamans PS2: 3 reactions and 3 genes.
The model file names no subsystems; reactions are grouped by the subsystem or pathway that their identifiers have in BiGG, VMH, KEGG or MetaCyc, so a group may be only a fragment of its pathway.

1. Butyrate kinase, EC 2.7.2.7
   ATP + Butyrate (n-C4:0) => ADP + Butanoyl phosphate  (cytosol)
   Genes: WP_027407722.1

2. Phosphate butyryltransferase, EC 2.3.1.19
   Butanoyl-CoA + Phosphate <=> CoA + Butanoyl phosphate  (cytosol)
   Genes: WP_027407724.1 or WP_027408072.1

3. HCO3 equilibration reaction, EC 4.2.1.1
   CO2 + H2O <=> H+ + Bicarbonate  (cytosol)
   Genes: none (spontaneous)

Subsystem: Butanoate metabolism